UMP biosynthesis via de novo pathway in Neolecta irregularis DAH-3

Class: Pyrimidine metabolism. Proteins placed by automatic annotation (unreviewed entries).

Sub-pathway: (S)-dihydroorotate from bicarbonate
Step 2 of 3: aspartate carbamoyltransferase (EC 2.1.3.2); carbamoyl-phosphate synthase (glutamine-hydrolyzing) (EC 6.3.5.5); carbamoyl-phosphate synthase (ammonia) (EC 6.3.4.16); glutaminase (EC 3.5.1.2). Genes: NEOLI_000486 (A0A1U7LTX6)
  carbamoyl phosphate + L-aspartate = N-carbamoyl-L-aspartate + phosphate + H(+) [RHEA:20013]
  hydrogencarbonate + L-glutamine + 2 ATP + H2O = carbamoyl phosphate + L-glutamate + 2 ADP + phosphate + 2 H(+) [RHEA:18633]
  hydrogencarbonate + NH4(+) + 2 ATP = carbamoyl phosphate + 2 ADP + phosphate + 2 H(+) [RHEA:18029]
  L-glutamine + H2O = L-glutamate + NH4(+) [RHEA:15889]

Sub-pathway: orotate from (S)-dihydroorotate (quinone route)
Step 1 of 1: dihydroorotate dehydrogenase (quinone) (EC 1.3.5.2). Genes: NEOLI_005169 (A0A1U7LRV7)
  (S)-dihydroorotate + a quinone = orotate + a quinol [RHEA:30187]

Sub-pathway: UMP from orotate
Step 2 of 2: orotidine-5'-phosphate decarboxylase (EC 4.1.1.23). Genes: NEOLI_001568 (A0A1U7LQB8)
  orotidine 5'-phosphate + H(+) = UMP + CO2 [RHEA:11596]

Not placed at a step:
Other members. Genes: NEOLI_004379 (A0A1U7LNJ4), NEOLI_004854 (A0A1U7LUQ1), NEOLI_003814 (A0A1U7LVE2)
